Cell division > meiotic recombination > DNA strand exchange > RAD51c-XRCC3 accessory DSB repair heterodimer > component RAD51C
Cucumis sativus, MapMan bin assignment (MapMan store resource 536)

Identifier: 13.3.4.3.1
Parent bin: Cell division > meiotic recombination > DNA strand exchange > RAD51c-XRCC3 accessory DSB repair heterodimer

Genes assigned to this bin (1):
- csav3_3g009800
